Cyanoamino acid metabolism - Weissella soli
KEGG pathway wso00460
Organism: Weissella soli (Prokaryotes > Bacteria > Bacilli > Weissella)
Projected from a reference pathway through KEGG orthologs, so not all of it need apply to this organism.
Only part of this genome's gene assignments is listed here.
Class: Metabolism > Metabolism of other amino acids

## Reactions
- L-Asparagine => L-Aspartate. L-Asparagine + H2O <=> L-Aspartate + Ammonia (R00485, EC 3.5.1.1). Catalysed by L-asparaginase: ansA (WSWS_01623).
- Dhurrin => (S)-4-Hydroxymandelonitrile. Dhurrin + H2O <=> (S)-4-Hydroxymandelonitrile + beta-D-Glucose (R10035, EC 3.2.1.21). Catalysed by beta-glucosidase: bglX (WSWS_00460), WSWS_00651.
- Glycine <=> L-Serine. 5,10-Methylenetetrahydrofolate + Glycine + H2O <=> Tetrahydrofolate + L-Serine (R00945, EC 2.1.2.1). Catalysed by glycine hydroxymethyltransferase: glyA (WSWS_00054).
- Prunasin => Mandelonitrile. Prunasin + H2O <=> Mandelonitrile + D-Glucose (R02558, EC 3.2.1.21). Catalysed by beta-glucosidase: bglX, WSWS_00651.
- Amygdalin => Prunasin. Prunasin + D-Glucose <=> Amygdalin + H2O (R02985, EC 3.2.1.21). Catalysed by beta-glucosidase: bglX, WSWS_00651.
- Lotaustralin => (2R)-2-Hydroxy-2-methylbutanenitrile. Lotaustralin + H2O <=> (2R)-2-Hydroxy-2-methylbutanenitrile + beta-D-Glucose (R10039, EC 3.2.1.21). Catalysed by beta-glucosidase: bglX, WSWS_00651.
- Linamarin => Acetone cyanohydrin. Linamarin + H2O <=> Acetone cyanohydrin + beta-D-Glucose (R10040, EC 3.2.1.21). Catalysed by beta-glucosidase: bglX, WSWS_00651.
